Organism: Aegilops tauschii
Source: MapMan bin assignment (PLAZA 5.0)

Genes assigned to this bin (3):
- AET1Gv20552500
- AET2Gv21118500
- AET7Gv21209600

MapMan bin: Amino acid metabolism > biosynthesis > serine family > non-photorespiratory serine > phosphoglycerate dehydrogenase
Identifier: 4.1.4.1.1
Parent bin: Amino acid metabolism > biosynthesis > serine family > non-photorespiratory serine
